MapMan bin: Protein homeostasis > ubiquitin-proteasome system > ubiquitin-fold protein conjugation > Cullin-based ubiquitylation complexes > CUL3-BTB E3 ubiquitin ligase complexes > BTB/POZ substrate adaptor activities > substate adaptor (FBL)
Species: Brassica oleracea
Database: MapMan bin assignment (PLAZA 5.0)
Identifier: 19.2.2.8.2.2.3
Parent bin: Protein homeostasis > ubiquitin-proteasome system > ubiquitin-fold protein conjugation > Cullin-based ubiquitylation complexes > CUL3-BTB E3 ubiquitin ligase complexes > BTB/POZ substrate adaptor activities

Genes assigned to this bin (1):
- BolC4t28018H
